A KEGG organism pathway
Organism: Mammaliicoccus lentus (Prokaryotes > Bacteria > Bacilli > Mammaliicoccus)
The steps and any description are KEGG's general ones. This genome's genes are matched to them by orthology.

## Reactions
* L-Tyrosine <=> 3-(4-Hydroxyphenyl)pyruvate. L-Tyrosine + 2-Oxoglutarate <=> 3-(4-Hydroxyphenyl)pyruvate + L-Glutamate (R00734, EC 2.6.1.9). Catalysed by histidinol-phosphate aminotransferase: H3V22_04900, hisC (H3V22_12250).
* Prephenate => 3-(4-Hydroxyphenyl)pyruvate. Prephenate + NAD+ <=> 3-(4-Hydroxyphenyl)pyruvate + CO2 + NADH + H+ (R01728, EC 1.3.1.12). Catalysed by prephenate dehydrogenase: H3V22_01625.

This pathway is Novobiocin biosynthesis - Mammaliicoccus lentus.
KEGG pathway mlen00401
Class: Metabolism > Biosynthesis of other secondary metabolites
